XMP biosynthesis via de novo pathway in Elizabethkingia argenteiflava

Class: Purine metabolism. Proteins placed by automatic annotation (unreviewed entries).

Sub-pathway: XMP from IMP
Step 1 of 1: IMP dehydrogenase (EC 1.1.1.205). Genes: guaB (GNY06_07600, A0A845PWK3)
  IMP + NAD(+) + H2O = XMP + NADH + H(+) [RHEA:11708]
